NUP50
Organism: Homo sapiens
Evidence: text mining, prediction, high-throughput screens or automatic expansion of pathway diagrams; not curated as such by hand
Identifier: Q9UKX7
Protein name: Nuclear pore complex protein Nup50

Text-mined or predicted regulation:
Transcription factors without a cited paper, each regulates transcription of NUP50: CEBPA, CTCF, E2F4, FOXA1, GATA2, GATA3, HNF4A, MITF, STAT1, TFAP2C, VDR [PAZAR, DoRothEA confidence D]; NRF1 [ENCODE-proximal]